Organism: Sus scrofa

Ligands in cell-cell communication lists:
- SEMA3A: listed by ConnectomeDB2025; inferred from the human pair; PMID 10520994, 11239433
- SEMA3F: listed by ConnectomeDB2025; inferred from the human pair; PMID 11239433, 26156437
- SEMA3G: listed by ConnectomeDB2025; inferred from the human pair; PMID 32365351
- SEMA5A: listed by ConnectomeDB2025; inferred from the human pair; PMID 25313870, 26633812
- SEMA6C: listed by ConnectomeDB2025; inferred from the human pair; PMID 17145500, 22632726
- SEMA6D: listed by ConnectomeDB2025; inferred from the human pair; PMID 14977921, 17145500, 22632726
- SLIT1: listed by ConnectomeDB2025; inferred from the human pair; PMID 25485759
- SLIT2: listed by ConnectomeDB2025; inferred from the human pair; PMID 25485759
- SLIT3: listed by ConnectomeDB2025; inferred from the human pair; PMID 25485759, 39386533

Receptor: PLXNA1